One subsystem of EMBL GEMs Arcobacter marinus SH 4D Col1, a genome-scale metabolic model of Arcobacter marinus SH 4D Col1: 30 reactions and 24 genes.
The model file names no subsystems; reactions are grouped by the subsystem or pathway that their identifiers have in BiGG, VMH, KEGG or MetaCyc, so a group may be only a fragment of its pathway.

- Acetaldehyde [extracellular space] ⇌ Acetaldehyde [cytosol]. Acetaldehyde reversible transport, spontaneous (no gene).
- L-Alanine [extracellular space] + H+ [extracellular space] ⇌ L-Alanine [cytosol] + H+ [cytosol]. L alanine reversible transport via proton symport, encoded by WP_079578849.1 or WP_079579762.1.
- L-Alanine [extracellular space] + Sodium [extracellular space] → L-Alanine [cytosol] + Sodium [cytosol]. Alanine-Sodium symporter, encoded by WP_079579762.1.
- L-Aspartate [extracellular space] + 3 H+ [extracellular space] → L-Aspartate [cytosol] + 3 H+ [cytosol]. L-asparate transport via proton symport (3 H), encoded by WP_079578361.1.
- Benzoate [extracellular space] ⇌ Benzoate [cytosol]. Benzoate transport (diffusion), spontaneous (no gene).
- Choline [extracellular space] + H+ [extracellular space] ⇌ Choline [cytosol] + H+ [cytosol]. Choline transport via proton symport, encoded by WP_079578969.1.
- CO2 [extracellular space] ⇌ CO2 [cytosol]. CO2 transporter via diffusion, spontaneous (no gene).
- H+ [extracellular space] + D-Lactate [extracellular space] ⇌ H+ [cytosol] + D-Lactate [cytosol]. D lactate transport via proton symport, encoded by WP_079577023.1.
- Fumarate [extracellular space] + 3 H+ [extracellular space] → Fumarate [cytosol] + 3 H+ [cytosol]. Fumarate transport via proton symport (3 H), encoded by WP_079578361.1.
- D-Glyceraldehyde [extracellular space] ⇌ D-Glyceraldehyde [cytosol]. Glyceraldehyde facilitated diffusion, no gene assigned.
- Glycine [extracellular space] + H+ [extracellular space] ⇌ Glycine [cytosol] + H+ [cytosol]. Glycine reversible transport via proton symport, encoded by WP_079579762.1.
- Guanine [extracellular space] + H+ [extracellular space] → Guanine [cytosol] + H+ [cytosol]. Guanine reversible transport via proton symport, encoded by WP_079580287.1.
- H2O [extracellular space] ⇌ H2O [cytosol]. H2O transport via diffusion, spontaneous (no gene).
- Hydrogen sulfide [extracellular space] ⇌ Hydrogen sulfide [cytosol]. H2St, spontaneous (no gene).
- H+ [extracellular space] + Hypoxanthine [extracellular space] → H+ [cytosol] + Hypoxanthine [cytosol]. Hypoxanthine reversible transport via proton symport, encoded by WP_079580287.1.
- H+ [extracellular space] + Potassium [extracellular space] → H+ [cytosol] + Potassium [cytosol]. Potassium reversible transport  via proton symport, encoded by WP_079578042.1 or WP_079579212.1 or (WP_079578041.1 and WP_079578042.1).
- 3 H+ [extracellular space] + L-Malate [extracellular space] → 3 H+ [cytosol] + L-Malate [cytosol]. Malate transport via proton symport (3 H), encoded by WP_079578361.1.
- Sodium [cytosol] + H+ [extracellular space] → H+ [cytosol] + Sodium [extracellular space]. Sodium proton antiporter  HNA is 11, encoded by WP_079577469.1 or WP_079577470.1 or WP_079577471.1 or WP_079577472.1 or WP_079577473.1 or WP_079577474.1 or WP_079577555.1.
- 2 Sodium [cytosol] + 3 H+ [extracellular space] → 3 H+ [cytosol] + 2 Sodium [extracellular space]. Sodium proton antiporter (H:NA is 1.5), encoded by WP_079577904.1.
- Ammonium [extracellular space] ⇌ Ammonium [cytosol]. Ammonia reversible transport, encoded by WP_079577703.1 (can also be spontaneous).
- NMN [extracellular space] → NMN [cytosol]. NMN permease, encoded by WP_079577028.1.
- O2 [extracellular space] ⇌ O2 [cytosol]. O2 transport  diffusion, spontaneous (no gene).
- H+ [extracellular space] + Phosphate [extracellular space] ⇌ H+ [cytosol] + Phosphate [cytosol]. Phosphate reversible transport via symport, encoded by WP_079577625.1 or WP_079578107.1.
- H+ [extracellular space] + Putrescine [extracellular space] → H+ [cytosol] + Putrescine [cytosol]. Putrescine transport in via proton symport, reversible, no gene assigned.
- Sodium [extracellular space] + L-Serine [extracellular space] → Sodium [cytosol] + L-Serine [cytosol]. L-serine via sodium symport, encoded by WP_079579921.1.
- Spermidine [cytosol] + H+ [extracellular space] → H+ [cytosol] + Spermidine [extracellular space]. Spermidine transport out via proton antiport, encoded by WP_079577399.1.
- 3 H+ [extracellular space] + Succinate [extracellular space] → 3 H+ [cytosol] + Succinate [cytosol]. Succintate transport via proton symport (3 H), encoded by WP_079578361.1.
- Sodium [extracellular space] + L-Threonine [extracellular space] → Sodium [cytosol] + L-Threonine [cytosol]. L-threonine  via sodium symport, encoded by WP_079579921.1.
- Uracil [extracellular space] ⇌ Uracil [cytosol]. Uracil transport via facilated diffusion, encoded by WP_079580281.1.
- Urea [extracellular space] ⇌ Urea [cytosol]. Urea transport via facilitate diffusion, no gene assigned.

Genes: WP_079578849.1, WP_079579762.1, WP_079578361.1, WP_079578969.1, WP_079577023.1, WP_079580287.1, WP_079578042.1, WP_079579212.1, WP_079578041.1, WP_079577469.1, WP_079577470.1, WP_079577471.1, WP_079577472.1, WP_079577473.1, WP_079577474.1, WP_079577555.1, WP_079577904.1, WP_079577703.1, WP_079577028.1, WP_079577625.1, WP_079578107.1, WP_079579921.1, WP_079577399.1, WP_079580281.1

Subsystem: Transport, extracellular